Organism: Rattus norvegicus (translated from human by orthology)

Regulation collected from pathway and interaction resources:
Max (Protein max) activates [this gene product] [HINT, HPRD, IntAct, Lit-BM-17, SIGNOR, SPIKE; PMID 33961781, 9184233, 18271930, 20946988, 25609649, 27705803, 7954804]
Myc (Myc proto-oncogene protein) induces transcription of [this gene product] [ExTRI, ReMap, TFactS, DoRothEA confidence A; PMID 11983916, 19086036]
A0A0G2JSI8 regulates transcription of [this gene product] [HTRIdb; PMID 20610535]
Foxp3 regulates transcription of [this gene product] [HTRIdb; PMID 20554955]
Binding partners, no direction known: A0A8I6AN49 [HINT, HPRD, Lit-BM-17, SPIKE; PMID 10918583, 11230181, 33961781]; [this gene product] [HINT, HPRD, Lit-BM-17; PMID 10918583, 9184233]; Sin3a [HPRD, Lit-BM-17, SPIKE; PMID 9184233]

Target: Mnt
Identifier: A0A0U1RRY7